# Ascorbate and aldarate metabolism - Guyparkeria halophila
KEGG pathway ghl00053
Organism: Guyparkeria halophila (Prokaryotes > Bacteria > other Gammaproteobacteria > Guyparkeria)
Projected from a reference pathway through KEGG orthologs, so not all of it need apply to this organism.
Class: Metabolism > Carbohydrate metabolism

## UDP-GlcA/GalA biosynthesis, UDP-Glc => UDP-GlcA => UDP-GalA (module M00999, complete in this genome)
(1) UDP-glucose => UDP-glucuronate. UDP-glucose + H2O + 2 NAD+ <=> UDP-glucuronate + 2 NADH + 2 H+ (R00286, EC 1.1.1.22). Catalysed by UDPglucose 6-dehydrogenase: GM160_06670.
(2) UDP-glucuronate <=> UDP-D-galacturonate (R01385, EC 5.1.3.6). Catalysed by UDP-glucuronate 4-epimerase: GM160_04945, GM160_06620.

## Modules complete in this genome
UDP-GlcA/GalA biosynthesis, UDP-Glc => UDP-GlcA => UDP-GalA (M00999)
